DTMP biosynthesis via salvage pathway in Echinococcus granulosus

Class: Pyrimidine metabolism. Proteins placed by automatic annotation (unreviewed entries).

Sub-pathway: dTMP from thymine
Step 1 of 2: thymidine phosphorylase (EC 2.4.2.4); pyrimidine-nucleoside phosphorylase (EC 2.4.2.2). Genes: EGR_04394 (W6UI79)
  thymidine + phosphate = 2-deoxy-alpha-D-ribose 1-phosphate + thymine [RHEA:16037]
